Target: M0RD59
Organism: Rattus norvegicus (translated from human by orthology)
Evidence: text mining, prediction, high-throughput screens or automatic expansion of pathway diagrams; not curated as such by hand
Identifier: M0RD59

Text-mined or predicted regulation:
- Transcription factors without a cited paper, each regulates transcription of M0RD59: A0A8I5ZMQ8, Foxa1, Gata2, Gata3 [PAZAR, DoRothEA confidence D]